Subunit: RBBP5
Organism: Homo sapiens

Predicted complexes listed under this subunit:
CTNNB1, KMT2A, RBBP5, CDC73 [CFinder, Compleat]
KDM6A, HCFC1, KMT2A, RBBP5, KMT2C, BOD1L1, BOD1, DPY30, SETD1B, HCFC2 [hu.MAP3]